A KEGG organism pathway
Organism: Puma concolor (puma) (Eukaryotes > Animals > Mammals > Carnivora)
Projected from a reference pathway through KEGG orthologs, so not all of it need apply to this organism.

Reactions:
1D-myo-Inositol 3-phosphate => myo-Inositol. 1D-myo-Inositol 3-phosphate + H2O <=> myo-Inositol + Orthophosphate (R01187, EC 3.1.3.25). Catalysed by myo-inositol-1(or 4)-monophosphatase: IMPA1 (112859252), IMPA2 (112868122).
myo-Inositol + CDP-diacylglycerol => 1-Phosphatidyl-D-myo-inositol. CDP-diacylglycerol + myo-Inositol <=> CMP + 1-Phosphatidyl-D-myo-inositol (R01802, EC 2.7.8.11). Catalysed by CDP-diacylglycerol--inositol 3-phosphatidyltransferase: CDIPT (112856044).
1-Phosphatidyl-D-myo-inositol => 1,2-Diacyl-sn-glycerol + Inositol 1-phosphate. 1-Phosphatidyl-D-myo-inositol + H2O <=> Inositol 1-phosphate + 1,2-Diacyl-sn-glycerol (R03332, EC 3.1.4.11). Catalysed by phosphatidylinositol phospholipase C, gamma-1: PLCG1 (112869500); phosphatidylinositol phospholipase C, delta: PLCD1 (112849616), PLCD3 (112853968), PLCD4 (112867017); phosphatidylinositol phospholipase C, beta: PLCB3 (112851908), PLCB2 (112855622), PLCB4 (112869362), PLCB1 (112869587); phosphatidylinositol phospholipase C, gamma-2: PLCG2 (112857487); phosphatidylinositol phospholipase C, epsilon: PLCE1 (112854425); phosphatidylinositol phospholipase C, zeta: PLCZ1 (112867620).
Inositol 1-phosphate => myo-Inositol. Inositol 1-phosphate + H2O <=> myo-Inositol + Orthophosphate (R01185, EC 3.1.3.25). Catalysed by myo-inositol-1(or 4)-monophosphatase: IMPA1, IMPA2.
1,2-Diacyl-sn-glycerol => Phosphatidate. ATP + 1,2-Diacyl-sn-glycerol <=> ADP + Phosphatidate (R02240, EC 2.7.1.107). Catalysed by diacylglycerol kinase (ATP): DGKG (112850265), DGKE (112855582), DGKQ (112858211), DGKH (112861728), DGKA (112863794), DGKZ (112865196), DGKI (112866946), DGKB (112866978), DGKD (112867468), DGKK (112871143).
Phosphatidate => CDP-diacylglycerol. CTP + Phosphatidate <=> Diphosphate + CDP-diacylglycerol (R01799, EC 2.7.7.41). Catalysed by phosphatidate cytidylyltransferase: CDS1 (112858306), CDS2 (112869287).
1-Phosphatidyl-D-myo-inositol => 1-Phosphatidyl-1D-myo-inositol 4-phosphate. ATP + 1-Phosphatidyl-D-myo-inositol <=> ADP + 1-Phosphatidyl-1D-myo-inositol 4-phosphate (R03361, EC 2.7.1.67). Catalysed by phosphatidylinositol 4-kinase A: PI4KA (112870376); phosphatidylinositol 4-kinase type 2: PI4K2A (112854659), PI4K2B (112858477); phosphatidylinositol 4-kinase B: PI4KB (112870240).
1-Phosphatidyl-1D-myo-inositol 4-phosphate => 1-Phosphatidyl-D-myo-inositol 4,5-bisphosphate. ATP + 1-Phosphatidyl-1D-myo-inositol 4-phosphate <=> ADP + 1-Phosphatidyl-D-myo-inositol 4,5-bisphosphate (R03469, EC 2.7.1.68). Catalysed by 1-phosphatidylinositol-4-phosphate 5-kinase: PIP5K1C (112852821), PIP5K1A (112865314), PIP5K1B (112868560).
1-Phosphatidyl-D-myo-inositol 4,5-bisphosphate => D-myo-Inositol 1,4,5-trisphosphate + 1,2-Diacyl-sn-glycerol. 1-Phosphatidyl-D-myo-inositol 4,5-bisphosphate + H2O <=> D-myo-Inositol 1,4,5-trisphosphate + 1,2-Diacyl-sn-glycerol (R03435, EC 3.1.4.11). Catalysed by phosphatidylinositol phospholipase C, gamma-1: PLCG1; phosphatidylinositol phospholipase C, delta: PLCD1, PLCD3, PLCD4; phosphatidylinositol phospholipase C, beta: PLCB3, PLCB2, PLCB4, PLCB1; phosphatidylinositol phospholipase C, gamma-2: PLCG2; phosphatidylinositol phospholipase C, epsilon: PLCE1; phosphatidylinositol phospholipase C, zeta: PLCZ1.
D-myo-Inositol 1,4,5-trisphosphate => 1D-myo-Inositol 1,4-bisphosphate. D-myo-Inositol 1,4,5-trisphosphate + H2O <=> 1D-myo-Inositol 1,4-bisphosphate + Orthophosphate (R03394, EC 3.1.3.56). Catalysed by inositol polyphosphate 5-phosphatase INPP5A: INPP5A (112854729).
1D-myo-Inositol 1,4-bisphosphate => myo-Inositol 4-phosphate. 1D-myo-Inositol 1,3,4-trisphosphate + H2O <=> D-myo-Inositol 3,4-bisphosphate + Orthophosphate (R03427, EC 3.1.3.57). Catalysed by inositol polyphosphate 1-phosphatase: INPP1 (112872056).
myo-Inositol 4-phosphate => myo-Inositol. myo-Inositol 4-phosphate + H2O <=> myo-Inositol + Orthophosphate (R01186, EC 3.1.3.25). Catalysed by myo-inositol-1(or 4)-monophosphatase: IMPA1, IMPA2.
D-myo-Inositol 1,4,5-trisphosphate => 1D-myo-Inositol 1,3,4,5-tetrakisphosphate. ATP + D-myo-Inositol 1,4,5-trisphosphate <=> ADP + 1D-myo-Inositol 1,3,4,5-tetrakisphosphate (R03433, EC 2.7.1.127). Catalysed by 1D-myo-inositol-triphosphate 3-kinase: ITPKC (112851174), ITPKA (112856159), ITPKB (112863138).
1D-myo-Inositol 1,3,4,5-tetrakisphosphate => 1D-myo-Inositol 1,3,4-trisphosphate. 1D-myo-Inositol 1,3,4,5-tetrakisphosphate + H2O <=> 1D-myo-Inositol 1,3,4-trisphosphate + Orthophosphate (R03430, EC 3.1.3.56). Catalysed by inositol polyphosphate 5-phosphatase INPP5A: INPP5A.
1D-myo-Inositol 1,3,4-trisphosphate => D-myo-Inositol 3,4-bisphosphate. 1D-myo-Inositol 1,4-bisphosphate + H2O <=> myo-Inositol 4-phosphate + Orthophosphate (R03393, EC 3.1.3.57). Catalysed by inositol polyphosphate 1-phosphatase: INPP1.
1D-myo-Inositol 1,3,4-trisphosphate => 1D-myo-Inositol 1,3,4,6-tetrakisphosphate. ATP + 1D-myo-Inositol 1,3,4-trisphosphate <=> ADP + 1D-myo-Inositol 1,3,4,6-tetrakisphosphate (R03429, EC 2.7.1.159). Catalysed by inositol-1,3,4-trisphosphate 5/6-kinase / inositol-tetrakisphosphate 1-kinase: ITPK1 (112855983).
1D-myo-Inositol 1,3,4,6-tetrakisphosphate => 1D-myo-Inositol 1,3,4,5,6-pentakisphosphate. ATP + 1D-myo-Inositol 1,3,4,6-tetrakisphosphate <=> ADP + 1D-myo-Inositol 1,3,4,5,6-pentakisphosphate (R03478, EC 2.7.1.140). Catalysed by inositol-polyphosphate multikinase: IPMK (112854414).
1D-myo-Inositol 1,3,4,5,6-pentakisphosphate => Phytic acid. Phytic acid + ADP <=> 1D-myo-Inositol 1,3,4,5,6-pentakisphosphate + ATP (R05202, EC 2.7.1.158). Catalysed by inositol-pentakisphosphate 2-kinase: IPPK (112868574).
Phytic acid => 1-Diphosinositol pentakisphosphate. ATP + Phytic acid <=> ADP + 1-Diphosinositol pentakisphosphate (R05799, EC 2.7.4.24). Catalysed by inositol-hexakisphosphate/diphosphoinositol-pentakisphosphate 1-kinase: PPIP5K1 (112856018), PPIP5K2 (112861030).
1-Diphosinositol pentakisphosphate => 1D-myo-Inositol 1,5-bis(diphosphate) 2,3,4,6-tetrakisphosphate. ATP + 1-Diphosinositol pentakisphosphate <=> ADP + 1D-myo-Inositol 1,5-bis(diphosphate) 2,3,4,6-tetrakisphosphate (R10548, EC 2.7.4.21). Catalysed by inositol-hexakisphosphate 5-kinase: IP6K2 (112852243), IP6K1 (112852566), IP6K3 (112862057).
Phytic acid => 5-PP-InsP5. ATP + Phytic acid <=> ADP + 5-PP-InsP5 (R09087, EC 2.7.4.21). Catalysed by inositol-hexakisphosphate 5-kinase: IP6K2, IP6K1, IP6K3.
5-PP-InsP5 => 1D-myo-Inositol 1,5-bis(diphosphate) 2,3,4,6-tetrakisphosphate. ATP + 5-PP-InsP5 <=> ADP + 1D-myo-Inositol 1,5-bis(diphosphate) 2,3,4,6-tetrakisphosphate (R08964, EC 2.7.4.24). Catalysed by inositol-hexakisphosphate/diphosphoinositol-pentakisphosphate 1-kinase: PPIP5K1, PPIP5K2.
1D-myo-Inositol 1,3,4-trisphosphate => D-myo-Inositol 1,3-bisphosphate. 1D-myo-Inositol 1,3,4-trisphosphate + H2O <=> D-myo-Inositol 1,3-bisphosphate + Orthophosphate (R10950, EC 3.1.3.66). Catalysed by inositol polyphosphate-4-phosphatase: INPP4B (112858050), INPP4A (112869720).
D-myo-Inositol 1,3-bisphosphate => Inositol 1-phosphate. D-myo-Inositol 1,3-bisphosphate + H2O <=> Inositol 1-phosphate + Orthophosphate (R03330, EC 3.1.3.64). Catalysed by myotubularin: MTM1 (112870650).
1D-myo-Inositol 1,3,4,5-tetrakisphosphate => 1D-myo-Inositol 1,3,4,5,6-pentakisphosphate. ATP + 1D-myo-Inositol 1,3,4,5-tetrakisphosphate <=> ADP + 1D-myo-Inositol 1,3,4,5,6-pentakisphosphate (R10953, EC 2.7.1.151). Catalysed by inositol-polyphosphate multikinase: IPMK.
D-myo-Inositol 1,4,5-trisphosphate => 1D-myo-Inositol 1,4,5,6-tetrakisphosphate. ATP + D-myo-Inositol 1,4,5-trisphosphate <=> ADP + 1D-myo-Inositol 1,4,5,6-tetrakisphosphate (R05800, EC 2.7.1.151). Catalysed by inositol-polyphosphate multikinase: IPMK.
1D-myo-Inositol 1,4,5,6-tetrakisphosphate => 1D-myo-Inositol 1,3,4,5,6-pentakisphosphate. ATP + 1D-myo-Inositol 1,4,5,6-tetrakisphosphate <=> ADP + 1D-myo-Inositol 1,3,4,5,6-pentakisphosphate (R05801, EC 2.7.1.151). Catalysed by inositol-polyphosphate multikinase: IPMK.
1-Phosphatidyl-D-myo-inositol 4,5-bisphosphate => 1-Phosphatidyl-1D-myo-inositol 4-phosphate. 1-Phosphatidyl-D-myo-inositol 4,5-bisphosphate + H2O <=> 1-Phosphatidyl-1D-myo-inositol 4-phosphate + Orthophosphate (R04404, EC 3.1.3.36). Catalysed by inositol polyphosphate 5-phosphatase INPP5B/F: INPP5B (112863191), OCRL (112870818); inositol polyphosphate 5-phosphatase INPP5E: INPP5E (112861046); synaptojanin: SYNJ1 (112849330), SYNJ2 (112862232).
1-Phosphatidyl-1D-myo-inositol 4-phosphate => 1-Phosphatidyl-1D-myo-inositol 3,4-bisphosphate. ATP + 1-Phosphatidyl-1D-myo-inositol 4-phosphate <=> ADP + 1-Phosphatidyl-1D-myo-inositol 3,4-bisphosphate (R05795, EC 2.7.1.154). Catalysed by phosphatidylinositol-4-phosphate 3-kinase: PIK3C2B (112857726), PIK3C2A (112864920), PIK3C2G (112867236); phosphoinositide-3-kinase regulatory subunit alpha/beta/delta: PIK3R1 (112861619), PIK3R3 (112868847).
1-Phosphatidyl-1D-myo-inositol 3,4-bisphosphate => 1-Phosphatidyl-1D-myo-inositol 3-phosphate. D-myo-Inositol 3,4-bisphosphate + H2O <=> 1D-myo-Inositol 3-phosphate + Orthophosphate (R04372, EC 3.1.3.66). Catalysed by inositol polyphosphate-4-phosphatase: INPP4B, INPP4A.
1-Phosphatidyl-1D-myo-inositol 3-phosphate => 1-Phosphatidyl-D-myo-inositol. 1-Phosphatidyl-1D-myo-inositol 3-phosphate + H2O <=> 1-Phosphatidyl-D-myo-inositol + Orthophosphate (R03363, EC 3.1.3.64, 3.1.3.67). Catalysed by myotubularin: MTM1; phosphatidylinositol-3,4,5-trisphosphate 3-phosphatase and dual-specificity protein phosphatase PTEN: PTEN (112851584).
1-Phosphatidyl-D-myo-inositol => 1-Phosphatidyl-1D-myo-inositol 3-phosphate. ATP + 1-Phosphatidyl-D-myo-inositol <=> ADP + 1-Phosphatidyl-1D-myo-inositol 3-phosphate (R03362, EC 2.7.1.137, 2.7.1.154). Catalysed by phosphatidylinositol 3-kinase: PIK3C3 (112868128); phosphatidylinositol-4-phosphate 3-kinase: PIK3C2B, PIK3C2A, PIK3C2G; phosphoinositide-3-kinase regulatory subunit alpha/beta/delta: PIK3R1, PIK3R3.
1-Phosphatidyl-1D-myo-inositol 3-phosphate => 1-Phosphatidyl-1D-myo-inositol 3,5-bisphosphate. ATP + 1-Phosphatidyl-1D-myo-inositol 3-phosphate <=> ADP + 1-Phosphatidyl-1D-myo-inositol 3,5-bisphosphate (R05802, EC 2.7.1.150). Catalysed by 1-phosphatidylinositol-3-phosphate 5-kinase: PIKFYVE (112870457).
1-Phosphatidyl-1D-myo-inositol 3,5-bisphosphate => 1-Phosphatidyl-1D-myo-inositol 5-phosphate. 1-Phosphatidyl-1D-myo-inositol 3,5-bisphosphate + H2O <=> 1-Phosphatidyl-1D-myo-inositol 5-phosphate + Orthophosphate (R10928, EC 3.1.3.95). Catalysed by myotubularin: MTM1; myotubularin-related protein 1/2: MTMR2 (112864989), MTMR1 (112870936); myotubularin-related protein 3/4: MTMR4 (112852923), MTMR3 (112870169); myotubularin-related protein 6/7/8: MTMR6 (112861045), MTMR7 (112869914); myotubularin-related protein 14: MTMR14 (112858579).
1-Phosphatidyl-1D-myo-inositol 5-phosphate => 1-Phosphatidyl-D-myo-inositol 4,5-bisphosphate. ATP + 1-Phosphatidyl-1D-myo-inositol 5-phosphate <=> ADP + 1-Phosphatidyl-D-myo-inositol 4,5-bisphosphate (R05803, EC 2.7.1.149). Catalysed by 1-phosphatidylinositol-5-phosphate 4-kinase: PIP4K2B (112854099), PIP4K2C (112863505), PIP4K2A (112867967).
1-Phosphatidyl-D-myo-inositol 4,5-bisphosphate => Phosphatidylinositol-3,4,5-trisphosphate. ATP + 1-Phosphatidyl-D-myo-inositol 4,5-bisphosphate <=> ADP + Phosphatidylinositol-3,4,5-trisphosphate (R04545, EC 2.7.1.153). Catalysed by phosphatidylinositol-4,5-bisphosphate 3-kinase catalytic subunit alpha/beta/delta: PIK3CD (112848856), PIK3CB (112849397), PIK3CA (112849524); phosphoinositide-3-kinase regulatory subunit alpha/beta/delta: PIK3R1, PIK3R3.
Phosphatidylinositol-3,4,5-trisphosphate => 1-Phosphatidyl-D-myo-inositol 4,5-bisphosphate. Phosphatidylinositol-3,4,5-trisphosphate + H2O <=> 1-Phosphatidyl-D-myo-inositol 4,5-bisphosphate + Orthophosphate (R04513, EC 3.1.3.67). Catalysed by phosphatidylinositol-3,4,5-trisphosphate 3-phosphatase and dual-specificity protein phosphatase PTEN: PTEN.
1-Phosphatidyl-D-myo-inositol 4,5-bisphosphate => 1-Phosphatidyl-1D-myo-inositol 5-phosphate. 1-Phosphatidyl-D-myo-inositol 4,5-bisphosphate + H2O <=> 1-Phosphatidyl-1D-myo-inositol 5-phosphate + Orthophosphate (R08981, EC 3.1.3.78). Catalysed by phosphatidylinositol-4,5-bisphosphate 4-phosphatase: PIP4P1 (112856471), PIP4P2 (112859309).
Phosphatidylinositol-3,4,5-trisphosphate => 1-Phosphatidyl-1D-myo-inositol 3,4-bisphosphate. Phosphatidylinositol-3,4,5-trisphosphate + H2O <=> 1-Phosphatidyl-1D-myo-inositol 3,4-bisphosphate + Orthophosphate (R09827, EC 3.1.3.36, 3.1.3.86). Catalysed by inositol polyphosphate 5-phosphatase INPP5B/F: INPP5B, OCRL; phosphatidylinositol-3,4,5-trisphosphate 5-phosphatase 1: INPP5D (112867457); phosphatidylinositol-3,4,5-trisphosphate 5-phosphatase 2: INPPL1 (112865738); inositol polyphosphate 5-phosphatase INPP5E: INPP5E; synaptojanin: SYNJ1, SYNJ2.
1-Phosphatidyl-1D-myo-inositol 3,4-bisphosphate => 1-Phosphatidyl-1D-myo-inositol 4-phosphate. 1-Phosphatidyl-1D-myo-inositol 3,4-bisphosphate + H2O <=> 1-Phosphatidyl-1D-myo-inositol 4-phosphate + Orthophosphate (R06875, EC 3.1.3.64). Catalysed by myotubularin: MTM1.
1-Phosphatidyl-1D-myo-inositol 4-phosphate => 1,2-Diacyl-sn-glycerol + 1D-myo-Inositol 1,4-bisphosphate. 1-Phosphatidyl-1D-myo-inositol 4-phosphate + H2O <=> 1D-myo-Inositol 1,4-bisphosphate + 1,2-Diacyl-sn-glycerol (R10952, EC 3.1.4.11). Catalysed by phosphatidylinositol phospholipase C, gamma-1: PLCG1; phosphatidylinositol phospholipase C, delta: PLCD1, PLCD3, PLCD4; phosphatidylinositol phospholipase C, beta: PLCB3, PLCB2, PLCB4, PLCB1; phosphatidylinositol phospholipase C, gamma-2: PLCG2; phosphatidylinositol phospholipase C, epsilon: PLCE1; phosphatidylinositol phospholipase C, zeta: PLCZ1.
1-Phosphatidyl-1D-myo-inositol 4-phosphate => 1-Phosphatidyl-D-myo-inositol. 1-Phosphatidyl-1D-myo-inositol 4-phosphate + H2O <=> 1-Phosphatidyl-D-myo-inositol + Orthophosphate (R11680, EC 3.1.3.-). Catalysed by phosphatidylinositol 4-phosphatase: SACM1L (112852420).
1-Phosphatidyl-D-myo-inositol => 1-Phosphatidyl-1D-myo-inositol 5-phosphate. ATP + 1-Phosphatidyl-D-myo-inositol <=> ADP + 1-Phosphatidyl-1D-myo-inositol 5-phosphate (R10951, EC 2.7.1.150). Catalysed by 1-phosphatidylinositol-3-phosphate 5-kinase: PIKFYVE.

Other genes on the map:
CALM3 (112850749): calmodulin-3 [K02183]
CALM1 (112856098): calmodulin-like [K02183]
CALML4 (112856351): LOW QUALITY PROTEIN: calmodulin-like protein 4 [K02183]
112867219: calmodulin-like protein 3 [K02183]
112867742: calmodulin-like [K02183]
CALM2 (112868964): calmodulin-2 [K02183]
PRKCA (112864470): LOW QUALITY PROTEIN: protein kinase C alpha type [K02677; EC 2.7.11.13]
ITPR1 (112858201): inositol 1,4,5-trisphosphate receptor type 1 isoform X1 [K04958]
ITPR2 (112867360): inositol 1,4,5-trisphosphate receptor type 2 [K04959]
ITPR3 (112862849): inositol 1,4,5-trisphosphate receptor type 3 [K04960]
BPNT2 (112859357): Golgi-resident PAP phosphatase [K15759; EC 3.1.3.7]
PRKCB (112853117): protein kinase C beta type [K19662; EC 2.7.11.13]
PRKCG (112850908): protein kinase C gamma type [K19663; EC 2.7.11.13]

This pathway is Phosphatidylinositol signaling system - Puma concolor (puma).
KEGG pathway pcoo04070
Class: Environmental Information Processing > Signal transduction
